Organism: Hordeum vulgare
Source: MapMan bin assignment (PLAZA 5.0)

Adenylate isopentenyltransferase (6):
Horvu_MOREX_5H01G650300, Horvu_MOREX_5H01G306900, Horvu_MOREX_3H01G377400, Horvu_MOREX_3H01G165900, Horvu_MOREX_1H01G074100, Horvu_MOREX_1H01G539600

Phosphoribohydrolase (10):
Horvu_MOREX_1H01G261100 Horvu_MOREX_1H01G513700 Horvu_MOREX_1H01G611800 Horvu_MOREX_2H01G543900 Horvu_MOREX_3H01G304300 Horvu_MOREX_3H01G396500 Horvu_MOREX_4H01G034300 Horvu_MOREX_4H01G468200 Horvu_MOREX_5H01G511800 Horvu_MOREX_5H01G746600

MapMan bin: Phytohormone action > cytokinin > biosynthesis
Identifier: 11.4.1
Parent bin: Phytohormone action > cytokinin
Child terms with annotated genes: Phytohormone action > cytokinin > biosynthesis > adenylate isopentenyltransferase (6); Phytohormone action > cytokinin > biosynthesis > cytokinin phosphoribohydrolase (10)
